External stimuli response > pathogen > defense mechanisms > defensin activities > defensin (PDF2)
Brassica oleracea, MapMan bin assignment (PLAZA 5.0)

Identifier: 26.9.3.2.2
Parent bin: External stimuli response > pathogen > defense mechanisms > defensin activities

Genes assigned to this bin (6):
- BolC2t12358H
- BolC9t55933H
- BolC7t43808H
- BolC1t03737H
- BolC5t30895H
- BolC2t11102H
